EMBL GEMs Nonomuraea candida NRRL B 24552: genome-scale metabolic model of Nonomuraea candida NRRL B 24552
Built automatically with CarveMe from the RefSeq genome (Machado et al. 2018, PMID 30192979).

The model has 1925 reactions, 1316 metabolites and 1274 genes. Metabolites by compartment: cytosol 895, extracellular space 211, periplasm 210.
The model file names no subsystems; reactions are grouped by the subsystem or pathway that their identifiers have in BiGG, VMH, KEGG or MetaCyc, so a group may be only a fragment of its pathway.

Subsystems (reactions, genes):
- Exchange and demand reactions: 211, 0
- Transport, Inner Membrane: 154, 122
- Cofactor and Prosthetic Group Biosynthesis: 132, 138
- Alternate Carbon Metabolism: 117, 140
- Cell Envelope Biosynthesis: 116, 60
- Nucleotide Salvage Pathway: 101, 82
- Transport: 100, 125
- Glycerophospholipid metabolism: 95, 22
- Transport, Outer Membrane Porin: 95, 4
- Membrane Lipid Metabolism: 51, 37
- Arginine and proline metabolism: 41, 45
- Inorganic Ion Transport and Metabolism: 37, 25
- Transport, extracellular: 30, 25
- Murein Recycling: 26, 21
- Valine, leucine, and isoleucine metabolism: 22, 28
- Oxidative Phosphorylation: 22, 43
- Purine and Pyrimidine Biosynthesis: 21, 30
- Methionine Metabolism: 21, 16
- Glycolysis / Gluconeogenesis: 21, 42
- Tyrosine, Tryptophan, and Phenylalanine Metabolism: 20, 35
- Reactions with no subsystem: 20, 14
- Transport, Outer Membrane: 18, 3
- Histidine metabolism: 16, 23
- Folate Metabolism: 16, 15
- Threonine and Lysine Metabolism: 14, 27
- Aromatic Compound degradation: 13, 13
- Carbohydrates and related molecules: 13, 9
- Citric Acid Cycle: 12, 22
- Membrane Metabolism: 12, 7
- Aromatic Compounds Degradation, B Ketoadipate pathway: 11, 12
- Pyruvate metabolism: 11, 15
- Amino acids and related molecules: 11, 9
- Pentose phosphate pathway: 11, 14
- Glycine and Serine Metabolism: 10, 20
- Murein Biosynthesis: 10, 6
- Cysteine Metabolism: 9, 17
- Nitrogen metabolism: 9, 13
- Anaplerotic Reactions: 8, 9
- 4 hydroxyphenylacetate catabolism: 7, 7
- Phosphate and sulfur: 7, 1
- Tyrosine metabolism: 6, 6
- Aromatic Compounds Degradation, Toluene Pathway: 6, 3
- Lipids: 6, 6
- Vitamins and Cofactor Biosynthesis: 6, 4
- Alanine and Aspartate Metabolism: 6, 11
- Redox Metabolism: 6, 7
- Lysine metabolism: 6, 6
- Fatty Acid Metabolism: 6, 3
- Fatty acid activation: 6, 7
- Central Metabolism: 6, 13
- Xylan Metabolism: 6, 5
- TCA cycle: 5, 9
- Sulfur metabolism: 5, 4
- Pyrimidine metabolism: 5, 4
- Valine, leucine and isoleucine degradation: 5, 3
- Glutamate metabolism: 5, 13
- Glucan Metabolism: 5, 4
- Pentose and glucuronate interconversions: 4, 4
- Nucleotide Metabolism: 4, 6
- Methylglyoxal Metabolism: 4, 9
- Glycine, serine and threonine metabolism: 4, 7
- Membrane bioenergetics: 4, 6
- Polyprenyl Metabolism: 4, 1
- Fructose and mannose metabolism: 4, 5
- Galactose metabolism: 4, 3
- Glycine, serine, alanine, and threonine metabolism: 4, 4
- Lipopolysaccharide Biosynthesis / Recycling: 4, 0
- Glycolysis: 3, 2
- Aromatic Acid Breakdown: 3, 5
- Fatty Acid Degradation: 3, 8
- Propanoate metabolism: 3, 8
- Amino Acid Metabolism: 3, 5
- Glycerolipid metabolism: 3, 5
- Cellulose Metabolism: 3, 1
- Other Amino Acid Metabolism: 3, 4
- Energy Metabolism: 3, 4
- Putative Transporters: 3, 1
- Glyoxylate Metabolism: 3, 3
- Glyoxylate and dicarboxylate metabolism: 3, 8
- Fatty acid synthesis: 3, 2
- Mannan Metabolism: 3, 1
- Nucleotides: 2, 3
- Purine synthesis: 2, 1
- 1 2 Propanediol Catabolism: 2, 2
- Alternate Carbon and Nitrogen source, Amines and Polyamines Metabolism: 2, 4
- Starch and sucrose metabolism: 2, 3
- Butanoate metabolism: 2, 5
- Transport, ABC system: 2, 8
- Secondary transporters: 2, 0
- Folate biosynthesis: 2, 1
- Riboflavin metabolism: 2, 2
- Respiratory chain: 2, 2
- Channel-type facilitator: 2, 6
- Laminarine Metabolism: 2, 3
- Sugar Metabolism: 2, 1
- NAD Metabolism: 2, 1
- Biomass and maintenance functions: 2, 3
- Gluconeogenesis: 2, 3
- Cofactor Metabolism: 2, 2
- Ubiquinone and other terpenoid-quinone biosynthesis: 1, 1
- Benzoate degradation: 1, 2
- Urea cycle and metabolism of amino groups: 1, 1
- Aminosugars metabolism: 1, 1
- Thiamine metabolism: 1, 1
- Coenzymes and prosthetic groups: 1, 1
- IMP Biosynthesis: 1, 3
- Ubiquinone Biosynthesis: 1, 1
- Urea cycle/amino group metabolism: 1, 1
- UTP/CTP de novo Synthesis: 1, 1
- Phenylacetyl-CoA pathway: 1, 4
- Methane metabolism: 1, 2
- Wood Ljungadhl Pathway: 1, 1
- One carbon pool by folate: 1, 2
- Calvin cycle/Pentose phosphate pathway: 1, 1
- Glutathione metabolism: 1, 1
- Terpenoid backbone biosynthesis: 1, 1
- Fatty acid elongation: 1, 2
- Anaplerotic Pathway: 1, 0
- Inositol phosphate metabolism: 1, 4
- Inositol Metabolism: 1, 1
- Nicotinate and nicotinamide metabolism: 1, 1
- Purine metabolism: 1, 1
- Other: 1, 0
- Photorespiration/Glyoxylate Degredation: 1, 1
- Phenylalanine metabolism: 1, 8
- Respiration: 1, 1
- CoA Biosynthesis: 1, 1
- Vitamin B6 metabolism: 1, 1
- Pyridoxine Metabolism: 1, 1
- Raffinose Metabolism: 1, 1
- Alternate Carbon source: 1, 1
- PEP-dependent transporter: 1, 0
- Glycogen and sucrose metabolism: 1, 0
- Alanine, aspartate and glutamate metabolism: 1, 1
- Oxidoreduction of electron transfer metabolites: 1, 1
- Lipopolysaccharide biosynthesis: 1, 1
- Cofactor and Prosthetic Group Metabolism: 1, 5
- Tryptophan metabolism: 1, 6
- Nucleotides and nucleic acids: 1, 1

Biomass reaction Biomass reaction: 0.000215957 10-Formyltetrahydrofolate + 0.497466 L-Alanine + 0.000215957 S-Adenosyl-L-methionine + 0.286451 L-Arginine + 0.233442 L-Asparagine + 0.233442 L-Aspartate + 52.4155 ATP + 0.00504062 Calcium + 0.00504062 Chloride + 0.000557809 Coenzyme A + 9.68419e-05 Co2+ + 0.129292 CTP + 0.000686609 Cu2+ + 0.0886878 L-Cysteine + 0.0253397 DATP + 0.0261638 DCTP + 0.0261638 DGTP + 0.0253397 DTTP + 0.000215957 Flavin adenine dinucleotide oxidized + 0.00650293 Fe2+ + 0.00756142 Fe3+ + 0.254849 L-Glutamine + 0.254849 L-Glutamate + 0.59329 Glycine + 0.208303 GTP + 47.0666 H2O + 0.0917461 L-Histidine + 0.281354 L-Isoleucine + 0.189029 Potassium + 0.436303 L-Leucine + 0.332324 L-Lysine + 0.148832 L-Methionine + 0.00840103 Magnesium + 0.000215957 5,10-Methylenetetrahydrofolate + 0.000669178 Mn2+ + 9.68419e-05 Menaquinol 8 + 0.00177318 Nicotinamide adenine dinucleotide + 0.000432883 Nicotinamide adenine dinucleotide phosphate + 0.179414 L-Phenylalanine + 0.214074 L-Proline + 0.000215957 Pyridoxal 5'-phosphate + 0.000215957 Riboflavin + 0.208977 L-Serine + 0.004201 Sulfate + 0.000215957 5,6,7,8-Tetrahydrofolate + 0.000215957 Thiamine diphosphate + 0.245675 L-Threonine + 0.0550478 L-Tryptophan + 0.133541 L-Tyrosine + 0.0968419 Undecaprenyl-diphospho-N-acetylmuramoyl-(N-acetylglucosamine)-L-ala-D-glu-meso-2,6-diaminopimeloyl-D-ala-D-ala + 0.139553 UTP + 0.409798 L-Valine + 0.000330231 Zinc => 52.2462 ADP + 52.2462 H+ + 52.242 Phosphate + 0.749462 Diphosphate